Organism: Halovenus salina JCM 30072, genome GCF_026410925.1 (Euryarchaeota); 1 of 8 orthologous groups of one pathway present.

- RpiA, Ribose 5-phosphate isomerase A (COG0120; EC 5.3.1.6): OSC37_RS01970 (WP_267162928.1, 225 aa)
Not found in this genome: Zwf (COG0364), Pgl (COG0363), Gnd (COG0362), Rpe (COG0036), RpiB (COG0698), TktA (COG0021), TalB (COG0176)

Pathway or system: Pentose phosphate pathway.
